AGORA2 Vibrio shilonii AK1: Thiamine metabolism
Organism: Vibrio shilonii AK1
8 reactions and 8 genes.

1. 4-amino-5-hydroxymethyl-2-methylpyrimidine synthetase (AHMMPS)
   5-amino-1-(5-phospho-D-ribosyl)imidazole + H2O => 4-Amino-5-hydroxymethyl-2-methylpyrimidine + glycolaldehyde + 0.5 O2 + phosphate  (cytosol)
   Genes: Vibrio_shilonii_AK1__.RAST.CDS.1187

2. hydroxymethylpyrimidine kinase (ATP) (HMPK1), EC 2.7.1.49
   4-Amino-5-hydroxymethyl-2-methylpyrimidine + ATP => 4-Amino-2-methyl-5-phosphomethylpyrimidine + ADP + H+  (cytosol)
   Genes: Vibrio_shilonii_AK1__.RAST.CDS.2473

3. phosphomethylpyrimidine kinase (PMPK), EC 2.7.4.7
   4-Amino-2-methyl-5-phosphomethylpyrimidine + ATP => 2-Methyl-4-amino-5-hydroxymethylpyrimidine diphosphate + ADP  (cytosol)
   Genes: Vibrio_shilonii_AK1__.RAST.CDS.2473

4. thiamine-phosphate diphosphorylase (TMPPP), EC 2.5.1.3
   2-Methyl-4-amino-5-hydroxymethylpyrimidine diphosphate + 4-Methyl-5-(2-phosphoethyl)-thiazole + H+ => Diphosphate + Thiamin monophosphate  (cytosol)
   Genes: Vibrio_shilonii_AK1__.RAST.CDS.1186 or Vibrio_shilonii_AK1__.RAST.CDS.4202

5. thiamine-phosphate kinase (TMPK), EC 2.7.4.16
   ATP + Thiamin monophosphate => ADP + Thiamine diphosphate  (cytosol)
   Genes: Vibrio_shilonii_AK1__.RAST.CDS.4356

6. 4-amino-2-methyl-5-phosphomethylpyrimidine synthetase (AMPMS2)
   5-amino-1-(5-phospho-D-ribosyl)imidazole + H2O + NAD+ => 4-Amino-2-methyl-5-phosphomethylpyrimidine + 2 Formate + 3 H+ + NADH  (cytosol)

7. hydroxyethylthiazole kinase (HETZK), EC 2.7.1.50
   4-Methyl-5-(2-hydroxyethyl)-thiazole + ATP => 4-Methyl-5-(2-phosphoethyl)-thiazole + ADP + H+  (cytosol)
   Genes: Vibrio_shilonii_AK1__.RAST.CDS.4201

8. thiazole phosphate synthesis (THZPSN)
   ATP + L-cysteine + 1-deoxy-D-xylulose 5-phosphate + L-tyrosine => 4-Hydroxy-benzyl alcohol + 4-Methyl-5-(2-phosphoethyl)-thiazole + L-alanine + AMP + CO2 + H2O + H+ + Diphosphate  (cytosol)
   Genes: unknown genes and Vibrio_shilonii_AK1__.RAST.CDS.1185 and Vibrio_shilonii_AK1__.RAST.CDS.1183 and unknown gene

Genes: Vibrio_shilonii_AK1__.RAST.CDS.1187, Vibrio_shilonii_AK1__.RAST.CDS.4201, Vibrio_shilonii_AK1__.RAST.CDS.2473, Vibrio_shilonii_AK1__.RAST.CDS.1185, Vibrio_shilonii_AK1__.RAST.CDS.1183, Vibrio_shilonii_AK1__.RAST.CDS.4356, Vibrio_shilonii_AK1__.RAST.CDS.1186, Vibrio_shilonii_AK1__.RAST.CDS.4202